Organism: Trochodendron aralioides
Source: MapMan bin assignment (PLAZA 5.0)

Genes assigned to this bin (1):
- TAR623G0341

MapMan bin: Cell cycle organisation > mitosis and meiosis > meiotic recombination > meiotic double strand break initiation > accessory protein (DFO)
Identifier: 13.3.5.2.5
Parent bin: Cell cycle organisation > mitosis and meiosis > meiotic recombination > meiotic double strand break initiation
